# RNA processing > RNA modification > pseudouridylation > H/ACA small nucleolar ribonucleoprotein (snoRNP) RNA pseudouridylation complex > Nop10 core component

Organism: Chondrus crispus
Source: MapMan bin assignment (Mercator4 X4, Ensembl Plants 39)

Genes assigned to this bin (1):
- CHC_T00009524001 (box H/ACA snoRNP component Nop10p)

Identifier: 16.7.2.1.3
Parent bin: RNA processing > RNA modification > pseudouridylation > H/ACA small nucleolar ribonucleoprotein (snoRNP) RNA pseudouridylation complex
